Pathway: Cobalamin transport and metabolism - Koleobacter methoxysyntrophicus
KEGG pathway kme04980
Organism: Koleobacter methoxysyntrophicus (Prokaryotes > Bacteria > Clostridia > Koleobacter)
The steps and any description are KEGG's general ones. This genome's genes are matched to them by orthology.
Class: Organismal Systems > Digestive system

Interactions and regulation (reference wiring, genes placed by orthology):
  Key: -> activation, -| inhibition, => induced expression, =| repressed expression, --- binding, -+- dissociation, ..> indirect effect, -/- lost interaction, ... state change.
  Cobamide coenzyme --- H0A61_02562 [MMAA]

Genes:
  H0A61_02562: putative GTPase [K07588; EC 3.6.5.-]
  metH_3 (H0A61_00840): Methionine synthase [K00548; EC 2.1.1.13]
